One subsystem of Path2Models BMID000000142580, a genome-scale metabolic model of Thermus sp. CCB_US3_UF1: 7 reactions and 2 genes.
The model assigns no subsystems; reactions are grouped by the KEGG pathway of their KEGG reaction, so a group may be only a fragment of its pathway. Arrows are two-way because the pipeline did not curate directions.

1. Geranylgeranyl-diphosphate:geranylgeranyl-diphosphate geranylgeranyltransferase, EC 2.5.1.32, 2.5.1.99
   2 Geranylgeranyl diphosphate <=> diphosphate(3-) + (1R,2R,3R)-prephytoene diphosphate  (intracellular)
   Genes: TCCBUS3UF1_10160
   KEGG R02065

2. prephytoene diphosphate:geranylgeranyl-diphosphate geranylgeranyltransferase, EC 2.5.1.32
   diphosphate(3-) + 15-cis-phytoene <=> (1R,2R,3R)-prephytoene diphosphate  (intracellular)
   Genes: TCCBUS3UF1_10160
   KEGG R04218

3. prephytoene diphosphate:geranylgeranyl-diphosphate geranylgeranyltransferase, EC 2.5.1.32, 2.5.1.99
   diphosphate(3-) + all-trans-phytoene <=> (1R,2R,3R)-prephytoene diphosphate  (intracellular)
   Genes: TCCBUS3UF1_10160
   KEGG R07270

4. 15-cis-phytoene:acceptor oxidoreductase, EC 1.3.99.-, 1.3.99.28, 1.3.99.29, 1.3.99.30, 1.3.99.31
   15-cis-phytoene + an oxidized electron acceptor <=> all-trans-phytofluene + AH2  (intracellular)
   Genes: TCCBUS3UF1_10090
   KEGG R09692

5. 15-cis-phytoene:acceptor oxidoreductase, EC 1.3.5.5, 1.3.99.-, 1.3.99.28, 1.3.99.29, 1.3.99.30, 1.3.99.31
   all-trans-zeta-carotene + AH2 <=> all-trans-phytofluene + an oxidized electron acceptor  (intracellular)
   Genes: TCCBUS3UF1_10090
   KEGG R04787

6. Neurosporene, hydrogen-donor:oxygen oxidoreductase, EC 1.3.5.6, 1.3.99.26, 1.3.99.30, 1.3.99.31
   2 H2O + lycopene + an oxidized electron acceptor <=> AH2 + dioxygen + neurosporene  (intracellular)
   Genes: TCCBUS3UF1_10090
   KEGG R04800

7. zeta-Carotene, hydrogen-donor:oxygen oxidoreductase, EC 1.3.5.6, 1.3.99.26, 1.3.99.28, 1.3.99.30, 1.3.99.31
   2 H2O + an oxidized electron acceptor + neurosporene <=> all-trans-zeta-carotene + AH2 + dioxygen  (intracellular)
   Genes: TCCBUS3UF1_10090
   KEGG R04798

Subsystem: Carotenoid biosynthesis